Organism: Amborella trichopoda
Source: MapMan bin assignment (PLAZA 5.0)

Genes assigned to this bin (2):
- ATR0100G037
- ATR1098G047

MapMan bin: RNA processing > organelle machinery > pre-mRNA splicing > mitochondrial RNA splicing > group-II intron splicing > RNA helicase (PMH)
Identifier: 16.11.4.2.1.4
Parent bin: RNA processing > organelle machinery > pre-mRNA splicing > mitochondrial RNA splicing > group-II intron splicing
